Pyruvate fermentation in Formivibrio citricus

Class: Fermentation. Proteins placed by automatic annotation (unreviewed entries).

Sub-pathway: formate from pyruvate
Step 1 of 1: formate C-acetyltransferase (EC 2.3.1.54). Genes: SAMN05660284_02124 (A0A1I5BB78)
  formate + acetyl-CoA = pyruvate + CoA [RHEA:11844]
